FAD biosynthesis in Ilumatobacter coccineus YM16-304

Class: Cofactor biosynthesis. Proteins placed by automatic annotation (unreviewed entries).

Sub-pathway: FAD from FMN
Step 1 of 1: FAD synthase (EC 2.7.7.2); riboflavin kinase (EC 2.7.1.26). Genes: ribF (YM304_16060, A0A6C7E5Z7)
  FMN + ATP + H(+) = FAD + diphosphate [RHEA:17237]
  riboflavin + ATP = FMN + ADP + H(+) [RHEA:14357]
